Organism: Ceratophyllum demersum
Source: MapMan bin assignment (PLAZA 5.0)

Subgroup 1 (6):
CDE05G1111, CDE04G2525, CDE08G1666, CDE05G2123, CDE07G1326, CDE02G2164

UAP56-associated factor (2):
CDE03G0211, CDE04G3646

MapMan bin: RNA processing > messenger ribonucleoparticle (mRNP) export > TREX/THO mRNP trafficking complex > mRNA export adaptor activities
Identifier: 16.10.1.2
Parent bin: RNA processing > messenger ribonucleoparticle (mRNP) export > TREX/THO mRNP trafficking complex
Child terms with annotated genes: RNA processing > messenger ribonucleoparticle (mRNP) export > TREX/THO mRNP trafficking complex > mRNA export adaptor activities > mRNA-binding adaptor (ALY/Tho4) (6); RNA processing > messenger ribonucleoparticle (mRNP) export > TREX/THO mRNP trafficking complex > mRNA export adaptor activities > UAP56-associated factor (UIEF) (2)
